Organism: Trochodendron aralioides
Source: MapMan bin assignment (PLAZA 5.0)

Genes assigned to this bin (1):
- TAR633G1607

MapMan bin: Coenzyme metabolism > chlorophyll metabolism > chlorophyll biosynthesis > divinyl chlorophyllide-a 8-vinyl-reductase (DVR)
Identifier: 7.13.1.7
Parent bin: Coenzyme metabolism > chlorophyll metabolism > chlorophyll biosynthesis
